Organism: Hordeum vulgare
Source: MapMan bin assignment (PLAZA 5.0)

4-hydroxybenzoate:polyprenyl diphosphate transferase (2):
Horvu_MOREX_6H01G601700, Horvu_MOREX_5H01G699600

Hexaprenyldihydroxybenzoate O-methyltransferase (1):
Horvu_MOREX_7H01G114200

C-methyltransferase (1):
Horvu_MOREX_2H01G689200

Hydroxylase (2):
Horvu_MOREX_5H01G706800, Horvu_MOREX_3H01G611700

MapMan bin: Coenzyme metabolism > prenylquinone biosynthesis > ubiquinone biosynthesis
Identifier: 7.8.3
Parent bin: Coenzyme metabolism > prenylquinone biosynthesis
Child terms with annotated genes: Coenzyme metabolism > prenylquinone biosynthesis > ubiquinone biosynthesis > 4-hydroxybenzoate:polyprenyl diphosphate transferase (COQ2) (2); Coenzyme metabolism > prenylquinone biosynthesis > ubiquinone biosynthesis > hexaprenyldihydroxybenzoate O-methyltransferase (COQ3) (1); Coenzyme metabolism > prenylquinone biosynthesis > ubiquinone biosynthesis > C-methyltransferase (COQ5) (1); Coenzyme metabolism > prenylquinone biosynthesis > ubiquinone biosynthesis > hydroxylase (COQ6) (2)
